# ABC transporters - Nitrosarchaeum sp. AC2
KEGG pathway nic02010
Organism: Nitrosarchaeum sp. AC2 (Prokaryotes > Archaea > Nitrososphaerota > Nitrosarchaeum)
The steps and any description are KEGG's general ones. This genome's genes are matched to them by orthology.
Class: Environmental Information Processing > Membrane transport

## Interactions and regulation (reference wiring, genes placed by orthology)
Key: -> activation, -| inhibition, => induced expression, =| repressed expression, --- binding, -+- dissociation, ..> indirect effect, -/- lost interaction, ... state change.
Orthophosphate is linked to the complex of pstB + pstA + pstC + pstS (relation type not given)
Orthophosphoric monoester is linked to DSQ20_07505 [phnE] (relation type not given)
Alkanesulfonate is linked to the complex of DSQ20_07885 [ssuB] + DSQ20_07880 [ssuC] + DSQ20_07890 [ssuA] (relation type not given)
Lipoprotein is linked to the complex of DSQ20_09725 [lolD] + DSQ20_09730 [lolC_E_F] (relation type not given)
Zinc cation is linked to the complex of DSQ20_09550 [znuC] + DSQ20_09545 [znuB] + DSQ20_09555 [znuA] (relation type not given)

## Genes
DSQ20_07890: sulfate ABC transporter substrate-binding protein [K15553]
DSQ20_07880: ABC transporter permease [K15554]
DSQ20_07885: ABC transporter ATP-binding protein [K15555; EC 7.6.2.14]
pstS (DSQ20_02595): phosphate ABC transporter substrate-binding protein PstS [K02040]
pstC (DSQ20_02610): phosphate ABC transporter permease subunit PstC [K02037]
pstA (DSQ20_02615): phosphate ABC transporter permease PtsA [K02038]
pstB (DSQ20_02620): phosphate ABC transporter ATP-binding protein [K02036; EC 7.3.2.1]
DSQ20_07505: hypothetical protein [K02042]
DSQ20_09555: zinc ABC transporter substrate-binding protein [K09815]
DSQ20_09545: metal ABC transporter permease [K09816]
DSQ20_09550: metal ABC transporter ATP-binding protein [K09817; EC 7.2.2.20]
DSQ20_09730: ABC transporter permease [K09808]
DSQ20_09725: ABC transporter ATP-binding protein [K09810; EC 7.6.2.-]
